Acarbose and validamycin biosynthesis - Flavobacterium album
KEGG pathway falb00525
Organism: Flavobacterium album (Prokaryotes > Bacteria > Bacteroidota > Flavobacterium)
The steps and any description are KEGG's general ones. This genome's genes are matched to them by orthology.
Class: Metabolism > Biosynthesis of other secondary metabolites

Reactions
D-Glucose 1-phosphate => dTDP-glucose. dTTP + D-Glucose 1-phosphate <=> Diphosphate + dTDP-glucose (R02328, EC 2.7.7.24). Catalysed by glucose-1-phosphate thymidylyltransferase: rfbA (HYN59_04610), HYN59_04820.
dTDP-glucose => dTDP-4-oxo-6-deoxy-D-glucose. dTDP-glucose <=> dTDP-4-oxo-6-deoxy-D-glucose + H2O (R06513, EC 4.2.1.46). Catalysed by dTDP-glucose 4,6-dehydratase: rfbB (HYN59_04605), HYN59_04680.

Compounds on the reference map, across all species
D-Glucose 1-phosphate; dTDP-glucose; dTDP-4-amino-4,6-dideoxy-D-glucose; Acarbose; dTDP-4-oxo-6-deoxy-D-glucose; Validamycin A; 2-epi-5-epi-Valiolone; 2-epi-5-epi-Valiolone 7-phosphate; 5-epi-Valiolone 7-phosphate; 5-epi-Valiolone; 2-Keto-5-epi-valiolone; Valienone; Valienone 7-phosphate; Salbostatin; Cetoniacytone A; Validoxylamine A; alpha-D-Sedoheptulopyranose 7-phosphate; Acarbose 7IV-phosphate; 5-epi-Valiolol 7-phosphate; 1-epi-Valienol 7-phosphate; 1,7-Diphospho-1-epi-valienol; NDP-1-epi-valienol 7-phosphate; dTDP-acarviose-7-phosphate; 1-epi-Valienol 1-phosphate; NDP-1-epi-valienol; Salbostatin 6'-phosphate; Validamine 7-phosphate; Validone 7-phosphate; Validoxylamine A 7'-phosphate; 2-Amino-5-epi-valiolone; 2-Aminovalienone; Cetoniacytone B; Validamycin B; Valienol 1-phosphate; GDP-valienol; Valienol 7-phosphate

Related pathways
Pentose phosphate pathway; Amino sugar and nucleotide sugar metabolism
